Glycogen biosynthesis in Solibaculum mannosilyticum

Class: Glycan biosynthesis. Proteins placed by automatic annotation (unreviewed entries).

Member: glucose-1-phosphate adenylyltransferase (EC 2.7.7.27). Genes: glgC_1 (C12CBH8_06430, A0A7I8D5R0)
  alpha-D-glucose 1-phosphate + ATP + H(+) = ADP-alpha-D-glucose + diphosphate [RHEA:12120]
Member: starch synthase (EC 2.4.1.21). Genes: glgA (C12CBH8_06450, A0A7I8CZY2)
  [(1->4)-alpha-D-glucosyl](n) + ADP-alpha-D-glucose = [(1->4)-alpha-D-glucosyl](n+1) + ADP + H(+) [RHEA:18189]
Other members. Genes: glgB_2 (C12CBH8_09110, A0A7I8D3F2), glgB_1 (C12CBH8_06420, A0A7I8D447)
